Lipid IV(A) biosynthesis in Rubellimicrobium roseum

Class: Glycolipid biosynthesis. Proteins placed by automatic annotation (unreviewed entries).

Sub-pathway: lipid IV(A) from (3R)-3-hydroxytetradecanoyl-[acyl-carrier-protein] and UDP-N-acetyl-alpha-D-glucosamine
Step 2 of 6: UDP-3-O-acyl-N-acetylglucosamine deacetylase (EC 3.5.1.108). Genes: lpxC (FHG71_04930, A0A5C4NN60)
  a UDP-3-O-[(3R)-3-hydroxyacyl]-N-acetyl-alpha-D-glucosamine + H2O = a UDP-3-O-[(3R)-3-hydroxyacyl]-alpha-D-glucosamine + acetate [RHEA:67816]
Step 6 of 6: tetraacyldisaccharide 4'-kinase (EC 2.7.1.130). Genes: lpxK (FHG71_10200, A0A5C4NGK7)
  a lipid A disaccharide + ATP = a lipid IVA + ADP + H(+) [RHEA:67840]
